A KEGG organism pathway
Organism: Cercospora beticola (Eukaryotes > Fungi > Ascomycetes > Dothideomycetes)
Genes are placed on KEGG's reference pathway by orthology. The organism may not use every step.

Interactions and regulation (reference wiring, genes placed by orthology)
Key: -> activation, -| inhibition, => induced expression, =| repressed expression, --- binding, -+- dissociation, ..> indirect effect, -/- lost interaction, ... state change.
CB0940_11591 [PEX1] is linked to CB0940_00547 [PEX6] (relation type not given)
CB0940_10534 [PEX7] is linked to CB0940_00446 [PEX5] (relation type not given)
CB0940_00446 [PEX5] is linked to CB0940_06194 [PEX14] (relation type not given)
CB0940_05023 [PEX13] is linked to CB0940_06194 [PEX14] (relation type not given)

Genes
CB0940_03097: Peroxisomal membrane protein PEX16 [K13335]
CB0940_09124: hypothetical protein [K13336]
CB0940_05218: Peroxisomal biogenesis factor 19 [K13337]
CB0940_11591: Peroxisome biosynthesis protein PAS1 [K13338; EC 3.6.4.-]
CB0940_00547: Peroxisomal biogenesis factor 6 [K13339; EC 3.6.4.-]
CB0940_10534: Peroxisomal targeting signal 2 receptor [K13341]
CB0940_00446: Peroxisomal targeting signal receptor [K13342]
CB0940_06194: Peroxisomal membrane protein PER10 [K13343]
CB0940_05023: Peroxisomal membrane protein PAS20 [K13344]
CB0940_06827: Peroxisome assembly protein 12 [K13345]
CB0940_11194: Peroxisome biogenesis factor 10 [K13346; EC 2.3.2.27]
CB0940_07487: Peroxisomal biogenesis factor 2 [K06664; EC 2.3.2.27, 2.3.2.36]
CB0940_02050: Protein sym-1 [K13348]
CB0940_01709: Peroxisomal membrane protein 4 [K13350]
CB0940_02156: Peroxisomal adenine nucleotide transporter 1 [K13354]
CB0940_02630: Peroxisomal membrane protein PMP47B [K13354]
CB0940_08650: hypothetical protein [K13354]
CB0940_11906: putative 2-hydroxyacyl-CoA lyase [K12261; EC 4.1.2.63]
CB0940_09735: Isopenicillin N epimerase component 2 [K01796; EC 5.1.99.4]
CB0940_01628: Peroxisomal acyl-coenzyme A oxidase 1 [K00232; EC 1.3.3.6]
CB0940_04877: Acyl-coenzyme A oxidase [K00232; EC 1.3.3.6]
CB0940_01483: Non-specific lipid-transfer protein [K08764; EC 2.3.1.176]
CB0940_04450: Non-specific lipid-transfer protein [K08764; EC 2.3.1.176]
CB0940_04929: Non-specific lipid-transfer protein [K08764; EC 2.3.1.176]
CB0940_03290: 3-ketoacyl-CoA thiolase A, peroxisomal [K07513; EC 2.3.1.16]
CB0940_06110: 3-ketoacyl-CoA thiolase, peroxisomal [K07513; EC 2.3.1.16]
CB0940_07986: 3-ketoacyl-CoA thiolase, peroxisomal [K07513; EC 2.3.1.16]
CB0940_08322: Peroxisomal 2,4-dienoyl-CoA reductase [K13237; EC 1.3.1.124]
CB0940_06831: Delta(3,5)-Delta(2,4)-dienoyl-CoA isomerase, mitochondrial [K12663; EC 5.3.3.21]
CB0940_07069: Delta(3,5)-Delta(2,4)-dienoyl-CoA isomerase, mitochondrial [K12663; EC 5.3.3.21]
CB0940_07733: Delta(3,5)-Delta(2,4)-dienoyl-CoA isomerase, mitochondrial [K12663; EC 5.3.3.21]
CB0940_00126: Peroxisomal long-chain fatty acid import protein 1 [K15628; EC 7.6.2.4]
CB0940_11752: ATP-binding cassette sub-family D member 2 [K15628; EC 7.6.2.4]
CB0940_02650: Long chain acyl-CoA synthetase 6, peroxisomal [K01897; EC 6.2.1.3]
CB0940_04179: Long-chain-fatty-acid--CoA ligase 1 [K01897; EC 6.2.1.3]
CB0940_03095: 3,2-trans-enoyl-CoA isomerase [K13239; EC 5.3.3.8]
CB0940_04441: Enoyl-CoA delta isomerase 2, mitochondrial [K13239; EC 5.3.3.8]
CB0940_06152: Enoyl-CoA delta isomerase 2, mitochondrial [K13239; EC 5.3.3.8]
CB0940_08317: Peroxisomal NADH pyrophosphatase NUDT12 [K03426; EC 3.6.1.22]
CB0940_09505: NADH pyrophosphatase [K03426; EC 3.6.1.22]
CB0940_03569: Carnitine O-acetyltransferase, mitochondrial [K00624; EC 2.3.1.7]
CB0940_03685: putative mitochondrial carnitine O-acetyltransferase [K00624; EC 2.3.1.7]
CB0940_11582: putative mevalonate kinase [K00869; EC 2.7.1.36]
CB0940_04987: Alanine--glyoxylate aminotransferase 1 [K00830; EC 2.6.1.44, 2.6.1.45, 2.6.1.51]
CB0940_06796: D-amino-acid oxidase [K00273; EC 1.4.3.3]
CB0940_08860: D-amino-acid oxidase [K00273; EC 1.4.3.3]
CB0940_11615: Isocitrate dehydrogenase [NADP], mitochondrial [K00031; EC 1.1.1.42]
CB0940_03566: L-saccharopine oxidase [K00306; EC 1.5.3.1, 1.5.3.7]
CB0940_06360: L-pipecolate oxidase [K00306; EC 1.5.3.1, 1.5.3.7]
CB0940_01407: Hydroxymethylglutaryl-CoA lyase [K01640; EC 4.1.3.4]
CB0940_01477: Hydroxymethylglutaryl-CoA lyase, mitochondrial [K01640; EC 4.1.3.4]
CB0940_06312: Hydroxymethylglutaryl-CoA lyase, mitochondrial [K01640; EC 4.1.3.4]
CB0940_07271: Hydroxymethylglutaryl-CoA lyase, mitochondrial [K01640; EC 4.1.3.4]
CB0940_01462: Hydroxyacid oxidase 1 [K11517; EC 1.1.3.15]
CB0940_06733: Hydroxyacid oxidase 1 [K11517; EC 1.1.3.15]
CB0940_07540: Hydroxyacid oxidase 1 [K11517; EC 1.1.3.15]
CB0940_04681: Catalase [K03781; EC 1.11.1.6]
CB0940_07765: Catalase-1 [K03781; EC 1.11.1.6]
CB0940_08895: Catalase [K03781; EC 1.11.1.6]
CB0940_10252: Catalase [K03781; EC 1.11.1.6]
CB0940_10581: putative peroxiredoxin pmp20 [K11187; EC 1.11.1.24]
CB0940_08666: Superoxide dismutase [Cu-Zn] [K04565; EC 1.15.1.1]
CB0940_01496: Superoxide dismutase [Mn] [K04564; EC 1.15.1.1]
CB0940_08977: Superoxide dismutase [Mn], mitochondrial [K04564; EC 1.15.1.1]
CB0940_11481: hypothetical protein [K04564; EC 1.15.1.1]
CB0940_00089: Xanthine dehydrogenase [K00106; EC 1.17.1.4, 1.17.3.2]

The pathway described above: Peroxisome - Cercospora beticola
KEGG pathway cbet04146
Class: Cellular Processes > Transport and catabolism
